Organism: Gossypium hirsutum
Source: MapMan bin assignment (PLAZA 5.0)

Genes assigned to this bin (6):
Gohir.A08G029500, Gohir.A11G075600, Gohir.A12G096900, Gohir.D08G040200, Gohir.D11G080200, Gohir.D12G099800

MapMan bin: Protein homeostasis > ubiquitin-proteasome system > ubiquitin-fold protein deconjugation > RUB deconjugation > COP9 signalosome complex > component CSN7
Identifier: 19.2.3.3.1.7
Parent bin: Protein homeostasis > ubiquitin-proteasome system > ubiquitin-fold protein deconjugation > RUB deconjugation > COP9 signalosome complex
